Organism: Vigna unguiculata

Inferred computationally, by protein orthology, from the curated rice pathway; names of forms and residue numbers follow that pathway's proteins.

Steps (the source gives no order; links and order are inferred where one step's product is used by another):

Reaction 1: beta-carotene [plastid stroma]->9-cis-beta-carotene [plastid stroma]
beta-carotene → 9-cis-beta-carotene
Takes place in: plastid stroma
Enzyme or catalyst: Homologues of D27, cis-trans isomerase activity (EC 5.2)
Where:
  Homologues of D27 = any of Vigun07g105600.v1.2, Vigun01g137900.v1.2
Followed by: step 2

Reaction 2: 9-cis-beta-carotene [plastid stroma]->9-cis-10'-apo-beta-carotenal [plastid stroma]
9-cis-beta-carotene + O2 → 9-cis-10'-apo-beta-carotenal + beta-ionone
Takes place in: plastid stroma
Enzyme or catalyst: Vigun05g149500.v1.2, oxidoreductase activity, acting on single donors with incorporation of molecular oxygen, incorporation of two atoms of oxygen (EC 1.13.11)
Followed by: step 3

Reaction 3: 9-cis-10'-apo-beta-carotenal [plastid stroma]->(2E,4E,6E)-7-hydroxy-4-methylhepta-2,4,6-trienal [plastid stroma]
9-cis-10'-apo-beta-carotenal + 2 O2 → (2E,4E,6E)-7-hydroxy-4-methylhepta-2,4,6-trienal + carlactone
Takes place in: plastid stroma
Enzyme or catalyst: Vigun09g192400.v1.2, oxidoreductase activity, acting on single donors with incorporation of molecular oxygen, incorporation of two atoms of oxygen (EC 1.13.11)

Reaction 4: carlactone [cytosol]->strigolactone [cytosol]
carlactone → strigolactone
Takes place in: cytosol
Enzyme or catalyst: Homologues of MAX1-like (LOC_Os02g12890), oxidoreductase activity, acting on paired donors, with incorporation or reduction of molecular oxygen, NAD(P)H as one donor, and incorporation of one atom of oxygen (EC 1.14.13)
Where:
  Homologues of MAX1-like (LOC_Os02g12890) = any of Vigun09g224400.v1.2, Vigun08g039400.v1.2

Genes (6): Vigun01g137900.v1.2, Vigun05g149500.v1.2, Vigun07g105600.v1.2, Vigun08g039400.v1.2, Vigun09g192400.v1.2, Vigun09g224400.v1.2

Name of the pathway: Strigolactone biosynthesis
Plant Reactome R-VUN-5367729; GO: strigolactone biosynthetic process (GO:1901601)

Part of: Hormone signaling, transport, and metabolism; Strigolactone signaling